IMP biosynthesis via de novo pathway in Neptunomonas antarctica

Class: Purine metabolism. Proteins placed by automatic annotation (unreviewed entries).

Sub-pathway: IMP from 5-formamido-1-(5-phospho-D-ribosyl)imidazole-4-carboxamide
Step 1 of 1: IMP cyclohydrolase (EC 3.5.4.10); phosphoribosylaminoimidazolecarboxamide formyltransferase (EC 2.1.2.3). Genes: purH (SAMN05421760_107130, A0A1N7MYU8)
  IMP + H2O = 5-formamido-1-(5-phospho-D-ribosyl)imidazole-4-carboxamide [RHEA:18445]
  (6R)-10-formyltetrahydrofolate + 5-amino-1-(5-phospho-beta-D-ribosyl)imidazole-4-carboxamide = 5-formamido-1-(5-phospho-D-ribosyl)imidazole-4-carboxamide + (6S)-5,6,7,8-tetrahydrofolate [RHEA:22192]

Sub-pathway: N(1)-(5-phospho-D-ribosyl)glycinamide from 5-phospho-alpha-D-ribose 1-diphosphate
Step 1 of 2: amidophosphoribosyltransferase (EC 2.4.2.14). Genes: purF (SAMN05421760_1159, A0A1N7PHJ4)
  5-phospho-beta-D-ribosylamine + L-glutamate + diphosphate = 5-phospho-alpha-D-ribose 1-diphosphate + L-glutamine + H2O [RHEA:14905]
Step 2 of 2: phosphoribosylamine--glycine ligase (EC 6.3.4.13). Genes: purD (SAMN05421760_107131, A0A1N7MZ33)
  5-phospho-beta-D-ribosylamine + glycine + ATP = N(1)-(5-phospho-beta-D-ribosyl)glycinamide + ADP + phosphate + H(+) [RHEA:17453]

Sub-pathway: N(2)-formyl-N(1)-(5-phospho-D-ribosyl)glycinamide from N(1)-(5-phospho-D-ribosyl)glycinamide (10-formyl THF route)
Step 1 of 1: phosphoribosylglycinamide formyltransferase 1 (EC 2.1.2.2). Genes: purN (SAMN05421760_104241, A0A1N7LQ59)
  N(1)-(5-phospho-beta-D-ribosyl)glycinamide + (6R)-10-formyltetrahydrofolate = N(2)-formyl-N(1)-(5-phospho-beta-D-ribosyl)glycinamide + (6S)-5,6,7,8-tetrahydrofolate + H(+) [RHEA:15053]

Sub-pathway: N(2)-formyl-N(1)-(5-phospho-D-ribosyl)glycinamide from N(1)-(5-phospho-D-ribosyl)glycinamide (formate route)
Step 1 of 1: phosphoribosylglycinamide formyltransferase 2 (EC 6.3.1.21). Genes: purT (SAMN05421760_112122, A0A1N7P4M7)
  N(1)-(5-phospho-beta-D-ribosyl)glycinamide + formate + ATP = N(2)-formyl-N(1)-(5-phospho-beta-D-ribosyl)glycinamide + ADP + phosphate + H(+) [RHEA:24829]

Sub-pathway: 5-amino-1-(5-phospho-D-ribosyl)imidazole from N(2)-formyl-N(1)-(5-phospho-D-ribosyl)glycinamide
Step 1 of 2: phosphoribosylformylglycinamidine synthase (EC 6.3.5.3). Genes: purL (SAMN05421760_1011104, A0A1N7JG65)
  N(2)-formyl-N(1)-(5-phospho-beta-D-ribosyl)glycinamide + L-glutamine + ATP + H2O = 2-formamido-N(1)-(5-O-phospho-beta-D-ribosyl)acetamidine + L-glutamate + ADP + phosphate + H(+) [RHEA:17129]
Step 2 of 2: phosphoribosylformylglycinamidine cyclo-ligase (EC 6.3.3.1). Genes: purM (SAMN05421760_104240, A0A1N7LQC2)
  2-formamido-N(1)-(5-O-phospho-beta-D-ribosyl)acetamidine + ATP = 5-amino-1-(5-phospho-beta-D-ribosyl)imidazole + ADP + phosphate + H(+) [RHEA:23032]

Sub-pathway: 5-amino-1-(5-phospho-D-ribosyl)imidazole-4-carboxylate from 5-amino-1-(5-phospho-D-ribosyl)imidazole (N5-CAIR route)
Step 1 of 2: 5-(carboxyamino)imidazole ribonucleotide synthase (EC 6.3.4.18). Genes: purK (SAMN05421760_101547, A0A1N7J399)
  5-amino-1-(5-phospho-beta-D-ribosyl)imidazole + hydrogencarbonate + ATP = 5-carboxyamino-1-(5-phospho-D-ribosyl)imidazole + ADP + phosphate + 2 H(+) [RHEA:19317]
Step 2 of 2: 5-(carboxyamino)imidazole ribonucleotide mutase (EC 5.4.99.18). Genes: purE (SAMN05421760_101546, A0A1N7J391)
  5-carboxyamino-1-(5-phospho-D-ribosyl)imidazole + H(+) = 5-amino-1-(5-phospho-D-ribosyl)imidazole-4-carboxylate [RHEA:13193]

Sub-pathway: 5-amino-1-(5-phospho-D-ribosyl)imidazole-4-carboxamide from 5-amino-1-(5-phospho-D-ribosyl)imidazole-4-carboxylate
Step 1 of 2: phosphoribosylaminoimidazolesuccinocarboxamide synthase (EC 6.3.2.6). Genes: purC (SAMN05421760_101735, A0A1N7J807)
  5-amino-1-(5-phospho-D-ribosyl)imidazole-4-carboxylate + L-aspartate + ATP = (2S)-2-[5-amino-1-(5-phospho-beta-D-ribosyl)imidazole-4-carboxamido]succinate + ADP + phosphate + 2 H(+) [RHEA:22628]
Step 2 of 2: adenylosuccinate lyase (EC 4.3.2.2). Genes: SAMN05421760_104143 (A0A1N7LLZ7)
  (2S)-2-[5-amino-1-(5-phospho-beta-D-ribosyl)imidazole-4-carboxamido]succinate = 5-amino-1-(5-phospho-beta-D-ribosyl)imidazole-4-carboxamide + fumarate [RHEA:23920]
  N(6)-(1,2-dicarboxyethyl)-AMP = fumarate + AMP [RHEA:16853]

Sub-pathway: formate from 10-formyl-5,6,7,8-tetrahydrofolate
Step 1 of 1: formyltetrahydrofolate deformylase (EC 3.5.1.10). Genes: purU (SAMN05421760_102180, A0A1N7K3V7), purU (SAMN05421760_10381, A0A1N7KYR8), purU (SAMN05421760_103134, A0A1N7L0X7), purU (SAMN05421760_10578, A0A1N7M1H8)
  (6R)-10-formyltetrahydrofolate + H2O = (6S)-5,6,7,8-tetrahydrofolate + formate + H(+) [RHEA:19833]
